# Solute transport > carrier-mediated transport > MFS superfamily > molybdate anion transporter (MOT2)

Organism: Medicago truncatula
Source: MapMan bin assignment (PLAZA 5.0)

Genes assigned to this bin (2):
- Medtr3g092030
- Medtr5g016080

Identifier: 24.2.2.15
Parent bin: Solute transport > carrier-mediated transport > MFS superfamily
